# D-Amino acid metabolism - Corynebacterium ulcerans 809
KEGG pathway cuc00470
Organism: Corynebacterium ulcerans 809 (Prokaryotes > Bacteria > Actinomycetota > Corynebacterium)
Genes are placed on KEGG's reference pathway by orthology. The organism may not use every step.
Class: Metabolism > Metabolism of other amino acids

## Reactions
- L-Alanine <=> D-Alanine (R00401, EC 5.1.1.1). Catalysed by alanine racemase: alr (CULC809_00458).
- D-Alanine => D-Alanyl-D-alanine. ATP + 2 D-Alanine <=> ADP + Orthophosphate + D-Alanyl-D-alanine (R01150, EC 6.3.2.4). Catalysed by D-alanine-D-alanine ligase: ddlA (CULC809_00969).
- D-Glutamine => D-Glutamate. D-Glutamine + H2O <=> D-Glutamate + Ammonia (R01579, EC 3.5.1.2). Catalysed by phosphoribosylformylglycinamidine synthase subunit PurQ / glutaminase: purQ (CULC809_01802).
- D-Glutamate => UDP-N-acetylmuramoyl-L-alanyl-D-glutamate. ATP + UDP-N-acetylmuramoyl-L-alanine + D-Glutamate <=> ADP + Orthophosphate + UDP-N-acetylmuramoyl-L-alanyl-D-glutamate (R02783, EC 6.3.2.9). Catalysed by UDP-N-acetylmuramoylalanine--D-glutamate ligase: murD (CULC809_01498).
- L-Glutamate <=> D-Glutamate (R00260, EC 5.1.1.3). Catalysed by glutamate racemase: murI (CULC809_01730).
- LL-2,6-Diaminoheptanedioate <=> meso-2,6-Diaminoheptanedioate (R02735, EC 5.1.1.7). Catalysed by diaminopimelate epimerase: dapF (CULC809_01339).
- meso-2,6-Diaminoheptanedioate => L-Lysine. meso-2,6-Diaminoheptanedioate <=> L-Lysine + CO2 (R00451, EC 4.1.1.20). Catalysed by diaminopimelate decarboxylase: odc (CULC809_00663), lysA (CULC809_00878).
